CTP biosynthesis via salvage pathway in Bursaphelenchus xylophilus

Class: Pyrimidine metabolism. Proteins placed by automatic annotation (unreviewed entries).

Sub-pathway: CTP from cytidine
Step 1 of 3: uridine/cytidine kinase (EC 2.7.1.48). Genes: BXYJ_LOCUS8826 (A0A1I7RHY4), BXYJ_LOCUS5182 (A0A1I7SVL1)
  uridine + ATP = UMP + ADP + H(+) [RHEA:16825]
  cytidine + ATP = CMP + ADP + H(+) [RHEA:24674]
